Organism: Davidia involucrata
Source: MapMan bin assignment (PLAZA 5.0)

Genes assigned to this bin (1):
- Dinv11713

MapMan bin: Protein biosynthesis > mRNA quality control > Exon Junction complex (EJC) > core components > helicase component eIF4A3
Identifier: 17.3.1.1.1
Parent bin: Protein biosynthesis > mRNA quality control > Exon Junction complex (EJC) > core components
